A KEGG organism pathway
Organism: Bacillus safensis (Prokaryotes > Bacteria > Bacilli > Bacillus)
Genes are placed on KEGG's reference pathway by orthology. The organism may not use every step.

Interactions and regulation (reference wiring, genes placed by orthology):
- BSL056_16645 [MMAB] activates Cob(II)alamin by binding.

Genes:
- BSL056_16645: ATP:cob(I)alamin adenosyltransferase [K00798; EC 2.5.1.17]
- BSL056_05430: methionine synthase [K00548; EC 2.1.1.13]

Name of this pathway: Cobalamin transport and metabolism - Bacillus safensis
KEGG pathway bsaf04980
Class: Organismal Systems > Digestive system
